UMP biosynthesis via de novo pathway in Lactovum miscens

Class: Pyrimidine metabolism. Proteins placed by automatic annotation (unreviewed entries).

Sub-pathway: (S)-dihydroorotate from bicarbonate
Step 1 of 3: carbamoyl-phosphate synthase (glutamine-hydrolyzing) (EC 6.3.5.5); glutaminase (EC 3.5.1.2). Genes: carA (HNQ37_000393, A0A841C7F7)
  hydrogencarbonate + L-glutamine + 2 ATP + H2O = carbamoyl phosphate + L-glutamate + 2 ADP + phosphate + 2 H(+) [RHEA:18633]
  L-glutamine + H2O = L-glutamate + NH4(+) [RHEA:15889]
Step 1 of 3: carbamoyl-phosphate synthase (glutamine-hydrolyzing) (EC 6.3.5.5); carbamoyl-phosphate synthase (ammonia) (EC 6.3.4.16). Genes: carB (HNQ37_000394, A0A841C3X9)
  hydrogencarbonate + L-glutamine + 2 ATP + H2O = carbamoyl phosphate + L-glutamate + 2 ADP + phosphate + 2 H(+) [RHEA:18633]
  hydrogencarbonate + NH4(+) + 2 ATP = carbamoyl phosphate + 2 ADP + phosphate + 2 H(+) [RHEA:18029]
Step 2 of 3: aspartate carbamoyltransferase (EC 2.1.3.2). Genes: pyrB (HNQ37_000391, A0A841C8G5)
  carbamoyl phosphate + L-aspartate = N-carbamoyl-L-aspartate + phosphate + H(+) [RHEA:20013]
Step 3 of 3: dihydroorotase (EC 3.5.2.3). Genes: pyrC (HNQ37_000392, A0A841C7I9)
  (S)-dihydroorotate + H2O = N-carbamoyl-L-aspartate + H(+) [RHEA:24296]

Sub-pathway: orotate from (S)-dihydroorotate (NAD(+) route)
Step 1 of 1: dihydroorotate dehydrogenase (NAD(+)) (EC 1.3.1.14). Genes: pyrD (HNQ37_000396, A0A841C516)
  (S)-dihydroorotate + NAD(+) = orotate + NADH + H(+) [RHEA:13513]
  (S)-dihydroorotate + A = orotate + AH2 [RHEA:18073]

Sub-pathway: UMP from orotate
Step 1 of 2: orotate phosphoribosyltransferase (EC 2.4.2.10). Genes: pyrE (HNQ37_000398, A0A841C5I0)
  orotidine 5'-phosphate + diphosphate = orotate + 5-phospho-alpha-D-ribose 1-diphosphate [RHEA:10380]
Step 2 of 2: orotidine-5'-phosphate decarboxylase (EC 4.1.1.23). Genes: pyrF (HNQ37_000397, A0A841C0V1)
  orotidine 5'-phosphate + H(+) = UMP + CO2 [RHEA:11596]

Not placed at a step:
Other members. Genes: pyrK (HNQ37_000395, A0A841C598)
